A KEGG organism pathway
Organism: Ornithorhynchus anatinus (platypus) (Eukaryotes > Animals > Mammals > Monotremata)
The steps and any description are KEGG's general ones. This genome's genes are matched to them by orthology.

## Reactions
- 1D-myo-Inositol 3-phosphate => myo-Inositol. 1D-myo-Inositol 3-phosphate + H2O <=> myo-Inositol + Orthophosphate (R01187, EC 3.1.3.25). Catalysed by myo-inositol-1(or 4)-monophosphatase: IMPA2 (100077468), IMPA1 (100091517).
- myo-Inositol + CDP-diacylglycerol => 1-Phosphatidyl-D-myo-inositol. CDP-diacylglycerol + myo-Inositol <=> CMP + 1-Phosphatidyl-D-myo-inositol (R01802, EC 2.7.8.11). Catalysed by CDP-diacylglycerol--inositol 3-phosphatidyltransferase: CDIPT (100087110).
- 1-Phosphatidyl-D-myo-inositol => 1,2-Diacyl-sn-glycerol + Inositol 1-phosphate. 1-Phosphatidyl-D-myo-inositol + H2O <=> Inositol 1-phosphate + 1,2-Diacyl-sn-glycerol (R03332, EC 3.1.4.11). Catalysed by phosphatidylinositol phospholipase C, gamma-1: PLCG1 (100078757); phosphatidylinositol phospholipase C, delta: PLCD1 (100083809); phosphatidylinositol phospholipase C, beta: PLCB1 (100078508); phosphatidylinositol phospholipase C, gamma-2: PLCG2 (100076776).
- Inositol 1-phosphate => myo-Inositol. Inositol 1-phosphate + H2O <=> myo-Inositol + Orthophosphate (R01185, EC 3.1.3.25). Catalysed by myo-inositol-1(or 4)-monophosphatase: IMPA2, IMPA1.
- 1,2-Diacyl-sn-glycerol => Phosphatidate. ATP + 1,2-Diacyl-sn-glycerol <=> ADP + Phosphatidate (R02240, EC 2.7.1.107). Catalysed by diacylglycerol kinase (ATP): DGKI (100082465), DGKQ (100083525), DGKB (100080945), DGKH (100076271), DGKE (100093422).
- Phosphatidate => CDP-diacylglycerol. CTP + Phosphatidate <=> Diphosphate + CDP-diacylglycerol (R01799, EC 2.7.7.41). Catalysed by phosphatidate cytidylyltransferase: CDS1 (100082802).
- 1-Phosphatidyl-D-myo-inositol => 1-Phosphatidyl-1D-myo-inositol 4-phosphate. ATP + 1-Phosphatidyl-D-myo-inositol <=> ADP + 1-Phosphatidyl-1D-myo-inositol 4-phosphate (R03361, EC 2.7.1.67). Catalysed by phosphatidylinositol 4-kinase A: 100076005, PI4KB (100681525); phosphatidylinositol 4-kinase type 2: PI4K2B (100083196).
- 1-Phosphatidyl-1D-myo-inositol 4-phosphate => 1-Phosphatidyl-D-myo-inositol 4,5-bisphosphate. ATP + 1-Phosphatidyl-1D-myo-inositol 4-phosphate <=> ADP + 1-Phosphatidyl-D-myo-inositol 4,5-bisphosphate (R03469, EC 2.7.1.68). Catalysed by 1-phosphatidylinositol-4-phosphate 5-kinase: PIP5K1B (100074263), PIP5K1C (100080469).
- 1-Phosphatidyl-D-myo-inositol 4,5-bisphosphate => D-myo-Inositol 1,4,5-trisphosphate + 1,2-Diacyl-sn-glycerol. 1-Phosphatidyl-D-myo-inositol 4,5-bisphosphate + H2O <=> D-myo-Inositol 1,4,5-trisphosphate + 1,2-Diacyl-sn-glycerol (R03435, EC 3.1.4.11). Catalysed by phosphatidylinositol phospholipase C, gamma-1: PLCG1; phosphatidylinositol phospholipase C, delta: PLCD1; phosphatidylinositol phospholipase C, beta: PLCB1; phosphatidylinositol phospholipase C, gamma-2: PLCG2.
- D-myo-Inositol 1,4,5-trisphosphate => 1D-myo-Inositol 1,4-bisphosphate. D-myo-Inositol 1,4,5-trisphosphate + H2O <=> 1D-myo-Inositol 1,4-bisphosphate + Orthophosphate (R03394, EC 3.1.3.56). Catalysed by inositol polyphosphate 5-phosphatase INPP5A: INPP5J (100075999), INPP5A (100093027).
- myo-Inositol 4-phosphate => myo-Inositol. myo-Inositol 4-phosphate + H2O <=> myo-Inositol + Orthophosphate (R01186, EC 3.1.3.25). Catalysed by myo-inositol-1(or 4)-monophosphatase: IMPA2, IMPA1.
- D-myo-Inositol 1,4,5-trisphosphate => 1D-myo-Inositol 1,3,4,5-tetrakisphosphate. ATP + D-myo-Inositol 1,4,5-trisphosphate <=> ADP + 1D-myo-Inositol 1,3,4,5-tetrakisphosphate (R03433, EC 2.7.1.127). Catalysed by 1D-myo-inositol-triphosphate 3-kinase: 100082376.
- 1D-myo-Inositol 1,3,4,5-tetrakisphosphate => 1D-myo-Inositol 1,3,4-trisphosphate. 1D-myo-Inositol 1,3,4,5-tetrakisphosphate + H2O <=> 1D-myo-Inositol 1,3,4-trisphosphate + Orthophosphate (R03430, EC 3.1.3.56). Catalysed by inositol polyphosphate 5-phosphatase INPP5A: INPP5J, INPP5A.
- 1D-myo-Inositol 1,3,4-trisphosphate => 1D-myo-Inositol 1,3,4,6-tetrakisphosphate. ATP + 1D-myo-Inositol 1,3,4-trisphosphate <=> ADP + 1D-myo-Inositol 1,3,4,6-tetrakisphosphate (R03429, EC 2.7.1.159). Catalysed by inositol-1,3,4-trisphosphate 5/6-kinase / inositol-tetrakisphosphate 1-kinase: ITPK1 (100079832).
- 1D-myo-Inositol 1,3,4,5,6-pentakisphosphate => Phytic acid. Phytic acid + ADP <=> 1D-myo-Inositol 1,3,4,5,6-pentakisphosphate + ATP (R05202, EC 2.7.1.158). Catalysed by inositol-pentakisphosphate 2-kinase: IPPK (100090496).
- 1D-myo-Inositol 1,3,4-trisphosphate => D-myo-Inositol 1,3-bisphosphate. 1D-myo-Inositol 1,3,4-trisphosphate + H2O <=> D-myo-Inositol 1,3-bisphosphate + Orthophosphate (R10950, EC 3.1.3.66). Catalysed by inositol polyphosphate-4-phosphatase: INPP4B (100082415).
- D-myo-Inositol 1,3-bisphosphate => Inositol 1-phosphate. D-myo-Inositol 1,3-bisphosphate + H2O <=> Inositol 1-phosphate + Orthophosphate (R03330, EC 3.1.3.64). Catalysed by myotubularin: MTM1 (100081312).
- 1-Phosphatidyl-D-myo-inositol 4,5-bisphosphate => 1-Phosphatidyl-1D-myo-inositol 4-phosphate. 1-Phosphatidyl-D-myo-inositol 4,5-bisphosphate + H2O <=> 1-Phosphatidyl-1D-myo-inositol 4-phosphate + Orthophosphate (R04404, EC 3.1.3.36). Catalysed by inositol polyphosphate 5-phosphatase INPP5B/F: SYNJ2 (100074182), OCRL (100087165), INPP5E (100092732), SYNJ1 (100083729), INPP5B (100081303).
- 1-Phosphatidyl-1D-myo-inositol 4-phosphate => 1-Phosphatidyl-1D-myo-inositol 3,4-bisphosphate. ATP + 1-Phosphatidyl-1D-myo-inositol 4-phosphate <=> ADP + 1-Phosphatidyl-1D-myo-inositol 3,4-bisphosphate (R05795, EC 2.7.1.154). Catalysed by phosphatidylinositol-4-phosphate 3-kinase: PIK3C2B (100075377), PIK3C2A (100079037); phosphoinositide-3-kinase regulatory subunit alpha/beta/delta: PIK3R5 (100084050), PIK3R2 (100080187), 100084726, PIK3R3 (100082075).
- 1-Phosphatidyl-1D-myo-inositol 3,4-bisphosphate => 1-Phosphatidyl-1D-myo-inositol 3-phosphate. D-myo-Inositol 3,4-bisphosphate + H2O <=> 1D-myo-Inositol 3-phosphate + Orthophosphate (R04372, EC 3.1.3.66). Catalysed by inositol polyphosphate-4-phosphatase: INPP4B.
- 1-Phosphatidyl-1D-myo-inositol 3-phosphate => 1-Phosphatidyl-D-myo-inositol. 1-Phosphatidyl-1D-myo-inositol 3-phosphate + H2O <=> 1-Phosphatidyl-D-myo-inositol + Orthophosphate (R03363, EC 3.1.3.64, 3.1.3.67). Catalysed by myotubularin: MTM1; phosphatidylinositol-3,4,5-trisphosphate 3-phosphatase and dual-specificity protein phosphatase PTEN: PTEN (100074365).
- 1-Phosphatidyl-D-myo-inositol => 1-Phosphatidyl-1D-myo-inositol 3-phosphate. ATP + 1-Phosphatidyl-D-myo-inositol <=> ADP + 1-Phosphatidyl-1D-myo-inositol 3-phosphate (R03362, EC 2.7.1.154). Catalysed by phosphatidylinositol-4-phosphate 3-kinase: PIK3C2B, PIK3C2A; phosphoinositide-3-kinase regulatory subunit alpha/beta/delta: PIK3R5, PIK3R2, 100084726, PIK3R3.
- 1-Phosphatidyl-1D-myo-inositol 3-phosphate => 1-Phosphatidyl-1D-myo-inositol 3,5-bisphosphate. ATP + 1-Phosphatidyl-1D-myo-inositol 3-phosphate <=> ADP + 1-Phosphatidyl-1D-myo-inositol 3,5-bisphosphate (R05802, EC 2.7.1.150). Catalysed by 1-phosphatidylinositol-3-phosphate 5-kinase: PIKFYVE (100076756).
- 1-Phosphatidyl-1D-myo-inositol 3,5-bisphosphate => 1-Phosphatidyl-1D-myo-inositol 5-phosphate. 1-Phosphatidyl-1D-myo-inositol 3,5-bisphosphate + H2O <=> 1-Phosphatidyl-1D-myo-inositol 5-phosphate + Orthophosphate (R10928, EC 3.1.3.95). Catalysed by myotubularin: MTM1.
- 1-Phosphatidyl-1D-myo-inositol 5-phosphate => 1-Phosphatidyl-D-myo-inositol 4,5-bisphosphate. ATP + 1-Phosphatidyl-1D-myo-inositol 5-phosphate <=> ADP + 1-Phosphatidyl-D-myo-inositol 4,5-bisphosphate (R05803, EC 2.7.1.149). Catalysed by 1-phosphatidylinositol-5-phosphate 4-kinase: PIP4K2A (100079689).
- 1-Phosphatidyl-D-myo-inositol 4,5-bisphosphate => Phosphatidylinositol-3,4,5-trisphosphate. ATP + 1-Phosphatidyl-D-myo-inositol 4,5-bisphosphate <=> ADP + Phosphatidylinositol-3,4,5-trisphosphate (R04545, EC 2.7.1.153). Catalysed by phosphatidylinositol-4,5-bisphosphate 3-kinase catalytic subunit alpha/beta/delta: PIK3CB (100086270), PIK3CA (100073788), PIK3CG (100078046); phosphoinositide-3-kinase regulatory subunit alpha/beta/delta: PIK3R5, PIK3R2, 100084726, PIK3R3.
- Phosphatidylinositol-3,4,5-trisphosphate => 1-Phosphatidyl-D-myo-inositol 4,5-bisphosphate. Phosphatidylinositol-3,4,5-trisphosphate + H2O <=> 1-Phosphatidyl-D-myo-inositol 4,5-bisphosphate + Orthophosphate (R04513, EC 3.1.3.67). Catalysed by phosphatidylinositol-3,4,5-trisphosphate 3-phosphatase and dual-specificity protein phosphatase PTEN: PTEN.
- Phosphatidylinositol-3,4,5-trisphosphate => 1-Phosphatidyl-1D-myo-inositol 3,4-bisphosphate. Phosphatidylinositol-3,4,5-trisphosphate + H2O <=> 1-Phosphatidyl-1D-myo-inositol 3,4-bisphosphate + Orthophosphate (R09827, EC 3.1.3.36, 3.1.3.86). Catalysed by inositol polyphosphate 5-phosphatase INPP5B/F: SYNJ2, OCRL, INPP5E, SYNJ1, INPP5B; phosphatidylinositol-3,4,5-trisphosphate 5-phosphatase 1: INPP5D (100092282); phosphatidylinositol-3,4,5-trisphosphate 5-phosphatase 2: INPPL1 (100088229).
- 1-Phosphatidyl-1D-myo-inositol 3,4-bisphosphate => 1-Phosphatidyl-1D-myo-inositol 4-phosphate. 1-Phosphatidyl-1D-myo-inositol 3,4-bisphosphate + H2O <=> 1-Phosphatidyl-1D-myo-inositol 4-phosphate + Orthophosphate (R06875, EC 3.1.3.64). Catalysed by myotubularin: MTM1.
- 1-Phosphatidyl-1D-myo-inositol 4-phosphate => 1,2-Diacyl-sn-glycerol + 1D-myo-Inositol 1,4-bisphosphate. 1-Phosphatidyl-1D-myo-inositol 4-phosphate + H2O <=> 1D-myo-Inositol 1,4-bisphosphate + 1,2-Diacyl-sn-glycerol (R10952, EC 3.1.4.11). Catalysed by phosphatidylinositol phospholipase C, gamma-1: PLCG1; phosphatidylinositol phospholipase C, delta: PLCD1; phosphatidylinositol phospholipase C, beta: PLCB1; phosphatidylinositol phospholipase C, gamma-2: PLCG2.
- 1-Phosphatidyl-D-myo-inositol => 1-Phosphatidyl-1D-myo-inositol 5-phosphate. ATP + 1-Phosphatidyl-D-myo-inositol <=> ADP + 1-Phosphatidyl-1D-myo-inositol 5-phosphate (R10951, EC 2.7.1.150). Catalysed by 1-phosphatidylinositol-3-phosphate 5-kinase: PIKFYVE.

## Other genes on the map
- 100077248: inositol monophosphatase 3-like [K15759; EC 3.1.3.7]
- 100681668: inositol 1 [K04958]
- PRKCA (100079107): protein kinase C alpha type-like [K02677; EC 2.7.11.13]
- CALM1 (100075369): calmodulin-like [K02183]
- 100085924: uncharacterized LOC100085924 [K02183]

## Compounds on the reference map, across all species
Calcium cation; myo-Inositol; CDP-diacylglycerol; Phosphatidate; 1,2-Diacyl-sn-glycerol; Inositol 1-phosphate; 1-Phosphatidyl-D-myo-inositol; Phytic acid; 1D-myo-Inositol 1,4-bisphosphate; 1D-myo-Inositol 1,3,4-trisphosphate; D-myo-Inositol 1,4,5-trisphosphate; 1D-myo-Inositol 1,3,4,5-tetrakisphosphate; 1-Phosphatidyl-1D-myo-inositol 4-phosphate; 1D-myo-Inositol 1,3,4,5,6-pentakisphosphate; myo-Inositol 4-phosphate; 1D-myo-Inositol 3-phosphate; D-myo-Inositol 1,3-bisphosphate; D-myo-Inositol 3,4-bisphosphate; 1D-myo-Inositol 1,3,4,6-tetrakisphosphate; 1-Phosphatidyl-1D-myo-inositol 3-phosphate; 1-Phosphatidyl-D-myo-inositol 4,5-bisphosphate; Phosphatidylinositol-3,4,5-trisphosphate; 1-Diphosinositol pentakisphosphate; 5-PP-InsP5; 1-Phosphatidyl-1D-myo-inositol 3,4-bisphosphate; 1D-myo-Inositol 1,4,5,6-tetrakisphosphate; 1-Phosphatidyl-1D-myo-inositol 3,5-bisphosphate; 1-Phosphatidyl-1D-myo-inositol 5-phosphate; 1D-myo-Inositol 1,5-bis(diphosphate) 2,3,4,6-tetrakisphosphate

Name of this pathway: Phosphatidylinositol signaling system - Ornithorhynchus anatinus (platypus)
KEGG pathway oaa04070
Class: Environmental Information Processing > Signal transduction

## Related pathways
- Calcium signaling pathway; Endocytosis; PI3K-Akt signaling pathway; Focal adhesion
